Lipids in Segetibacter koreensis DSM 18137
Subsystem of EMBL GEMs Segetibacter koreensis DSM 18137, a genome-scale metabolic model of Segetibacter koreensis DSM 18137. It holds 7 reactions and 8 genes.
The model file names no subsystems; reactions are grouped by the subsystem or pathway that their identifiers have in BiGG, VMH, KEGG or MetaCyc, so a group may be only a fragment of its pathway.

- Acetyl-CoA + Decanoyl CoA ⇌ 3-Oxododecanoyl-CoA + Coenzyme A in the cytosol. Acetyl CoA C acyltransferase  decanoyl CoA (EC 2.3.1.16), encoded by WP_018613662.1.
- Acetyl-CoA + Dodecanoyl CoA n C120CoA ⇌ 3-Oxotetradecanoyl-CoA + Coenzyme A in the cytosol. Acetyl CoA C acyltransferase  dodecanoyl CoA, encoded by WP_018613662.1.
- O2 + 2 2-Methylbutanoyl-CoA → 2 H2O + 2 Trans-2-Methylbut-2-enoyl-CoA in the cytosol. Acyl CoA dehydrogenase  2 methylbutnoyl CoA (EC 1.3.99.2), encoded by WP_018612003.1 or WP_018616223.1 or WP_083935011.1.
- Nicotinamide adenine dinucleotide + Decanoyl CoA ⇌ Trans-Dec-2-enoyl-CoA + H+ + Nicotinamide adenine dinucleotide - reduced in the cytosol. Acyl CoA dehydrogenase  decanoyl CoA (EC 1.1.1, 1.3.99.3), encoded by WP_018612003.1 or WP_018613559.1.
- Nicotinamide adenine dinucleotide + Dodecanoyl CoA n C120CoA ⇌ H+ + Nicotinamide adenine dinucleotide - reduced + Trans Dodec 2 enoyl CoA in the cytosol. Acyl CoA dehydrogenase  dodecanoyl CoA, encoded by WP_018612003.1 or WP_018613559.1.
- Nicotinamide adenine dinucleotide + 3-Hydroxy-2-methylpropanoate → H+ + Nicotinamide adenine dinucleotide - reduced + S Methylmalonate semialdehyde in the cytosol. 3 hydroxyacyl CoA dehydrogenase, encoded by WP_018616285.1.
- Acetyl-CoA + 17 H+ + 6 Malonyl-CoA + 12 Nicotinamide adenine dinucleotide phosphate - reduced → 6 CO2 + 7 Coenzyme A + 5 H2O + 12 Nicotinamide adenine dinucleotide phosphate + Tetradecanoate (n-C14:0) in the cytosol. B-ketoacyl synthetase (n-C14:0) (EC 2.3.1.41), encoded by WP_018614661.1 and WP_018617186.1.

Genes: WP_018613662.1, WP_018612003.1, WP_018616223.1, WP_083935011.1, WP_018613559.1, WP_018616285.1, WP_018614661.1, WP_018617186.1